Pathway: RNA polymerase - Xanthomonas sp. SS
KEGG pathway xas03020
Organism: Xanthomonas sp. SS (Prokaryotes > Bacteria > other Gammaproteobacteria > Xanthomonas)
Genes are placed on KEGG's reference pathway by orthology. The organism may not use every step.
Class: Genetic Information Processing > Transcription

Genes
* rpoB (HEP74_03206): DNA-directed RNA polymerase subunit beta [K03043; EC 2.7.7.6]
* HEP74_03205: DNA-directed RNA polymerase subunit beta' [K03046; EC 2.7.7.6]
* rpoA (HEP74_03175): DNA-directed RNA polymerase subunit alpha [K03040; EC 2.7.7.6]
* HEP74_00898: DNA-directed RNA polymerase subunit omega [K03060; EC 2.7.7.6]
